Chromatin organisation > nucleosome remodeling > SWI/SNF chromatin remodeling complexes > plant-specific components > component LFR
Carica papaya, MapMan bin assignment (PLAZA 5.0)

Identifier: 12.4.1.3.1
Parent bin: Chromatin organisation > nucleosome remodeling > SWI/SNF chromatin remodeling complexes > plant-specific components

Genes assigned to this bin (1):
- Cpa.g.sc58.3
